Organism: Lonicera japonica
Source: MapMan bin assignment (PLAZA 5.0)

Genes assigned to this bin (3):
- Lj2A169G40
- Lj8A194T41
- Lj8C209T4

MapMan bin: Cell cycle organisation > DNA replication > elongation > DNA polymerase alpha complex > primase component POLA4
Identifier: 13.2.3.1.4
Parent bin: Cell cycle organisation > DNA replication > elongation > DNA polymerase alpha complex
